Organism: Alistipes indistinctus YIT 12060
Category: Metabolic
Propagated by homology from PW002072

Summary:
Adenosine is first incorporated into the cytosol through either a nupG or a nupC transporter. Once in the cytosol, adenosine is degraded into adenine by reacting with a water and a adenosine nucleosidase, releasing a D-ribofuranose and a adenine. The adenine then reacts with a PRPP through a adenine phosphoribosyltransferase resulting in the release of a pyrophosphate and an AMP . The AMP in turn reacts with a water molecule through a AMP nucleosidase resulting in the release of a D-ribofuranose 5-phosphate and a adenine.

Reactions among these elements:
1. Adenosine + Water => β-D-ribofuranose + Adenine; catalyst: riboflavin synthase

Proteins:
Transporter; riboflavin synthase; Xanthine phosphoribosyltransferase

Genes in the diagram:
HMPREF9450_01307, HMPREF9450_01602, HMPREF9450_00772, xpt, HMPREF9450_01033

Compounds and other labels in the diagram:
Adenine; Adenosine; Adenosine monophosphate; D-Ribose 5-phosphate; Hydrogen Ion; Magnesium; Phosphoribosyl pyrophosphate; Protein; Pyrophosphate; Water; β-D-ribofuranose

Pathway: Adenine and Adenosine Salvage III (PW686806)